Tetrahydrofolate interconversion in Salpingoeca rosetta

Class: One-carbon metabolism. Proteins placed by automatic annotation (unreviewed entries).

Member: glycine hydroxymethyltransferase (EC 2.1.2.1). Genes: PTSG_06282 (F2UCG6)
  (6R)-5,10-methylene-5,6,7,8-tetrahydrofolate + glycine + H2O = (6S)-5,6,7,8-tetrahydrofolate + L-serine [RHEA:15481]
Other members. Genes: PTSG_09498 (F2UL65), PTSG_09967 (F2UNP0), PTSG_12993 (F2UPH6)
